Ascorbate and aldarate metabolism in Lachnospiraceae nov ERR2230113
Subsystem of AGORA2 Lachnospiraceae nov ERR2230113, a genome-scale metabolic model of Lachnospiraceae nov ERR2230113, version 2.01. It holds 6 reactions and 7 genes.
Reactions are grouped by the subsystem they have in other AGORA2 strains.

reaction | equation | compartment | EC | gene rule | PMID
ASCBPL: L-ascorbate 6-phosphate lactonase | L-ascorbate-6-phosphate + H2O -> 3-keto-L-gulonate-6-phosphate + H+ | cytoplasm | 3.1.1.- | ERR2230113.contigs.RAST.CDS.4818 | -
GALCTD: galactarate dehydratase | D-Galactarate -> 5-Dehydro-4-deoxy-D-glucarate + H2O | cytoplasm | 4.2.1.42 | ERR2230113.contigs.RAST.CDS.3722 | -
GLCRAL: 5-dehydro-4-deoxyglucarate aldolase | 5-Dehydro-4-deoxy-D-glucarate -> 2-Hydroxy-3-oxopropanoate + Pyruvate | cytoplasm | 4.1.2.20 | ERR2230113.contigs.RAST.CDS.5502 | -
2DH3DGLCA: 2-dehydro-3-deoxyglucarate aldolase (EC 4.1.2.20) | 2-Hydroxy-3-oxopropanoate + Pyruvate <-> 2-Dehydro-3-deoxy-D-glucarate | cytoplasm | 4.1.2.20 | ERR2230113.contigs.RAST.CDS.5502 | -
GLCRD: glucarate dehydratase | D-glucarate(2-) -> 5-Dehydro-4-deoxy-D-glucarate + H2O | cytoplasm | 4.2.1.40 | ERR2230113.contigs.RAST.CDS.3733 or ERR2230113.contigs.RAST.CDS.5570 or ERR2230113.contigs.RAST.CDS.2834 or ERR2230113.contigs.RAST.CDS.2838 | -
GLCRHL: D-glucarate hydro-lyase | D-glucarate(2-) -> 2-Dehydro-3-deoxy-D-glucarate + H2O | cytoplasm | 4.2.1.40 | ERR2230113.contigs.RAST.CDS.2838 or ERR2230113.contigs.RAST.CDS.2834 or ERR2230113.contigs.RAST.CDS.5570 or ERR2230113.contigs.RAST.CDS.3733 | -